Galactose metabolism in Agrobacterium tumefaciens

Class: Carbohydrate metabolism. Proteins placed by automatic annotation (unreviewed entries).

Member: UDP-glucose 4-epimerase (EC 5.1.3.2). Genes: RU07_11475 (A0A0D0KTK7)
  UDP-alpha-D-glucose = UDP-alpha-D-galactose [RHEA:22168]
